Glycolysis in Dictyoglomus thermophilum H-6-12 ATCC 35947

Genome GCF_000020965.1 (Other_Bacteria); 10 of 18 orthologous groups present.

- Pgi, Glucose-6-phosphate isomerase (COG0166; EC 5.3.1.9): DICTH_RS05610 (WP_012547991.1, 356 aa)
- PfkA, 6-phosphofructokinase, ATP- or PPi-dependent (COG0205; EC 2.7.1.11;EC 2.7.1.90): DICTH_RS06150 (WP_012547106.1, 346 aa), DICTH_RS06170 (WP_012547451.1, 319 aa)
- RbsK, 6-phosphofructokinase, ribokinase family (COG0524; EC 2.7.1.11): DICTH_RS00590 (WP_012547904.1, 198 aa), DICTH_RS01495 (WP_012548510.1, 319 aa), DICTH_RS03035 (WP_012548494.1, 315 aa)
- Fba, Fructose bisphosphate aldolase, class II (COG0191; EC 4.1.2.13): DICTH_RS08410 (WP_012547474.1, 309 aa)
- TpiA, Triosephosphate isomerase (COG0149; EC 5.3.1.1): DICTH_RS04855 (WP_012547325.1, 249 aa)
- GapA, Glyceraldehyde-3-phosphate dehydrogenase (COG0057; EC 1.2.1.12): DICTH_RS07015 (WP_012548715.1, 337 aa)
- Pgk, 3-phosphoglycerate kinase (COG0126; EC 2.7.2.3): DICTH_RS04845 (WP_012546923.1, 396 aa)
- ApgM, Phosphoglycerate mutase, BPG-independent, archaeal type (COG3635; EC 5.4.2.12): DICTH_RS08280 (WP_012547576.1, 419 aa)
- Eno, Enolase (COG0148; EC 4.2.1.11): DICTH_RS06360 (WP_012547473.1, 424 aa)
- PykF, Pyruvate kinase (COG0469; EC 2.7.1.40): DICTH_RS08170 (WP_012547033.1, 581 aa)
Not found in this genome: Glk (COG0837), Hxk (COG5026), OxdD (COG2140), Pfk2 (COG4809), Fba1 (COG3588), FbaB (COG1830), GpmA (COG0588), GpmI (COG0696)
